Pyrimidine metabolism - Parasphingorhabdus cellanae
KEGG pathway parj00240
Organism: Parasphingorhabdus cellanae (Prokaryotes > Bacteria > Alphaproteobacteria > Parasphingorhabdus)
Derived from the reference map by orthology, which does not show that the pathway is active here.
Class: Metabolism > Nucleotide metabolism

[Pyrimidine deoxyribonucleotide biosynthesis, UDP => dTTP (module M00938, complete in this genome)]
1. UDP => dUDP. dUDP + Thioredoxin disulfide + H2O <=> Thioredoxin + UDP (R02018, EC 1.17.4.1). Catalysed by ribonucleoside-diphosphate reductase alpha chain: J4G78_14900; ribonucleoside-diphosphate reductase beta chain: J4G78_14910.
2. dUDP <=> dUTP. ATP + dUDP <=> ADP + dUTP (R02331, EC 2.7.4.6). Catalysed by nucleoside-diphosphate kinase: ndk (J4G78_04430).
3. dUTP => dUMP. dUTP + H2O <=> dUMP + Diphosphate (R02100, EC 3.6.1.23). Catalysed by dUTP diphosphatase: dut (J4G78_13760).
4. dUMP => dTMP. dUMP + 5,10-Methylenetetrahydrofolate <=> Dihydrofolate + dTMP (R02101, EC 2.1.1.45). Catalysed by thymidylate synthase: thyA (J4G78_18025).
5. dTMP => dTDP. ATP + dTMP <=> ADP + dTDP (R02094, EC 2.7.4.9). Catalysed by dTMP kinase: tmk (J4G78_01065).
6. dTDP <=> dTTP. ATP + dTDP <=> ADP + dTTP (R02093, EC 2.7.4.6). Catalysed by nucleoside-diphosphate kinase: ndk.

[Pyrimidine ribonucleotide biosynthesis, UMP => UDP/UTP,CDP/CTP (module M00052, complete in this genome)]
1. UMP <=> UDP. ATP + UMP <=> ADP + UDP (R00158, EC 2.7.4.22). Catalysed by uridylate kinase: J4G78_17360.
2. UDP <=> UTP. ATP + UDP <=> ADP + UTP (R00156, EC 2.7.4.6). Catalysed by nucleoside-diphosphate kinase: ndk.
3. UTP => CTP. ATP + UTP + Ammonia <=> ADP + Orthophosphate + CTP (R00571, EC 6.3.4.2). Catalysed by CTP synthase: J4G78_00355. Alternatively: ATP + UTP + L-Glutamine + H2O <=> ADP + Orthophosphate + CTP + L-Glutamate (R00573, EC 6.3.4.2). Catalysed by CTP synthase: J4G78_00355.
4. CTP <=> CDP. ATP + CDP <=> ADP + CTP (R00570, EC 2.7.4.6). Catalysed by nucleoside-diphosphate kinase: ndk.

[Deoxyribonucleotide biosynthesis, ADP/GDP/CDP/UDP => dATP/dGTP/dCTP/dUTP (module M00053, complete in this genome)]
1. ADP => dADP. dADP + Thioredoxin disulfide + H2O <=> Thioredoxin + ADP (R02017, EC 1.17.4.1). Catalysed by ribonucleoside-diphosphate reductase alpha chain: J4G78_14900; ribonucleoside-diphosphate reductase beta chain: J4G78_14910.
2. dADP => dATP. ATP + dADP <=> ADP + dATP (R01137, EC 2.7.4.6). Catalysed by nucleoside-diphosphate kinase: ndk.
3. New starting compound: GDP => dGDP. dGDP + Thioredoxin disulfide + H2O <=> GDP + Thioredoxin (R02019, EC 1.17.4.1). Catalysed by ribonucleoside-diphosphate reductase alpha chain: J4G78_14900; ribonucleoside-diphosphate reductase beta chain: J4G78_14910.
4. dGDP => dGTP. ATP + dGDP <=> ADP + dGTP (R01857, EC 2.7.4.6). Catalysed by nucleoside-diphosphate kinase: ndk.
5. New starting compound: CDP => dCDP. dCDP + Thioredoxin disulfide + H2O <=> Thioredoxin + CDP (R02024, EC 1.17.4.1). Catalysed by ribonucleoside-diphosphate reductase alpha chain: J4G78_14900; ribonucleoside-diphosphate reductase beta chain: J4G78_14910.
6. dCDP <=> dCTP. ATP + dCDP <=> ADP + dCTP (R02326, EC 2.7.4.6). Catalysed by nucleoside-diphosphate kinase: ndk.
7. New starting compound: UDP => dUDP. Reaction R02018 (J4G78_14900, J4G78_14910), as in step 1 of module M00938.
8. dUDP <=> dUTP. Reaction R02331 (ndk), as in step 2 of module M00938.

[De novo pyrimidine biosynthesis, glutamine (+ PRPP) => UMP (module M00051, partly present)]
1. L-Glutamine => Carbamoyl phosphate. 2 ATP + L-Glutamine + HCO3- + H2O <=> 2 ADP + Orthophosphate + L-Glutamate + Carbamoyl phosphate (R00575, EC 6.3.5.5). Catalysed by carbamoyl-phosphate synthase large subunit: carB (J4G78_00750); carbamoyl-phosphate synthase small subunit: carA (J4G78_00725).
2. Carbamoyl phosphate => N-Carbamoyl-L-aspartate. Carbamoyl phosphate + L-Aspartate <=> Orthophosphate + N-Carbamoyl-L-aspartate (R01397, EC 2.1.3.2). Catalysed by aspartate carbamoyltransferase catalytic subunit: J4G78_01810.
3. N-Carbamoyl-L-aspartate <=> (S)-Dihydroorotate. (S)-Dihydroorotate + H2O <=> N-Carbamoyl-L-aspartate (R01993, EC 3.5.2.3). Catalysed by dihydroorotase: pyrC (J4G78_10375), J4G78_01815.
4. (S)-Dihydroorotate <=> Orotate. (S)-Dihydroorotate + Quinone <=> Orotate + Hydroquinone (R01868, EC 1.3.5.2). Catalysed by dihydroorotate dehydrogenase: J4G78_06220.
5. Orotate + 5-Phospho-alpha-D-ribose 1-diphosphate <=> Orotidine 5'-phosphate. Orotidine 5'-phosphate + Diphosphate <=> Orotate + 5-Phospho-alpha-D-ribose 1-diphosphate (R01870, EC 2.4.2.10). Catalysed by orotate phosphoribosyltransferase: J4G78_13960.
6. Orotidine 5'-phosphate => UMP. Orotidine 5'-phosphate <=> UMP + CO2 (R00965, EC 4.1.1.23). Catalysed by orotidine-5'-phosphate decarboxylase: pyrF (J4G78_17805).

[Further reactions]
Aminoacrylate => 3-Oxopropanoate. Aminoacrylate + H2O <=> 3-Oxopropanoate + Ammonia (R09983, EC 3.5.1.-). Catalysed by aminoacrylate hydrolase: J4G78_07870.
3-Oxopropanoate => 3-Hydroxypropanoate. 3-Hydroxypropanoate + NADP+ <=> 3-Oxopropanoate + NADPH + H+ (R09289, EC 1.1.1.-). Catalysed by 3-hydroxypropanoate dehydrogenase: J4G78_02920.
UMP => Uridine. UMP + H2O <=> Uridine + Orthophosphate (R00963, EC 3.1.3.5). Catalysed by 5'/3'-nucleotidase: surE (J4G78_06725).
Uridine => UMP. ATP + Uridine <=> ADP + UMP (R00964, EC 2.7.1.48). Catalysed by uridine kinase: udk (J4G78_12740).
Uridine => UMP. UTP + Uridine <=> UDP + UMP (R00967). Catalysed by uridine kinase: udk.
Uridine => UMP. GTP + Uridine <=> GDP + UMP (R00968, EC 2.7.1.48). Catalysed by uridine kinase: udk.
Uridine => UMP. ITP + Uridine <=> IDP + UMP (R00970). Catalysed by uridine kinase: udk.
Uridine => UMP. dGTP + Uridine <=> dGDP + UMP (R01880). Catalysed by uridine kinase: udk.
Uridine => UMP. dTTP + Uridine <=> dTDP + UMP (R02097). Catalysed by uridine kinase: udk.
Uridine => UMP. dCTP + Uridine <=> dCDP + UMP (R02327). Catalysed by uridine kinase: udk.
Uridine => UMP. dUTP + Uridine <=> dUDP + UMP (R02332). Catalysed by uridine kinase: udk.
dUMP => dUDP. ATP + dUMP <=> ADP + dUDP (R02098, EC 2.7.4.9). Catalysed by dTMP kinase: tmk.
dUMP => Deoxyuridine. dUMP + H2O <=> Deoxyuridine + Orthophosphate (R02102, EC 3.1.3.5). Catalysed by 5'/3'-nucleotidase: surE.
Deoxyuridine => dUMP. ATP + Deoxyuridine <=> ADP + dUMP (R02099, EC 2.7.1.21). Catalysed by thymidine kinase: J4G78_03505.
dTMP => Thymidine. dTMP + H2O <=> Thymidine + Orthophosphate (R01569, EC 3.1.3.5). Catalysed by 5'/3'-nucleotidase: surE.
Thymidine => dTMP. ATP + Thymidine <=> ADP + dTMP (R01567, EC 2.7.1.21). Catalysed by thymidine kinase: J4G78_03505.
dTTP => dTMP. dTTP + H2O <=> dTMP + Diphosphate (R11323, EC 3.6.1.9, 3.6.1.-). Catalysed by nucleoside triphosphate diphosphatase: mazG (J4G78_01015); nucleoside triphosphate pyrophosphatase: J4G78_10780, maf (J4G78_15140).
UTP => UMP. UTP + H2O <=> UMP + Diphosphate (R00662, EC 3.6.1.9, 3.6.1.-). Catalysed by nucleoside triphosphate diphosphatase: mazG; nucleoside triphosphate pyrophosphatase: J4G78_10780, maf.
CTP => CMP. CTP + H2O <=> CMP + Diphosphate (R00515, EC 3.6.1.9, 3.6.1.-). Catalysed by nucleoside triphosphate diphosphatase: mazG; nucleoside triphosphate pyrophosphatase: J4G78_10780, maf.
Cytidine => CMP. ATP + Cytidine <=> ADP + CMP (R00513, EC 2.7.1.48). Catalysed by uridine kinase: udk.
CMP => Cytidine. CMP + H2O <=> Cytidine + Orthophosphate (R00511, EC 3.1.3.5). Catalysed by 5'/3'-nucleotidase: surE.
Cytidine => CMP. UTP + Cytidine <=> UDP + CMP (R00516). Catalysed by uridine kinase: udk.
CMP <=> CDP. ATP + CMP <=> ADP + CDP (R00512, EC 2.7.4.25). Catalysed by CMP/dCMP kinase: J4G78_05930.
dCMP => Deoxycytidine. dCMP + H2O <=> Deoxycytidine + Orthophosphate (R01664, EC 3.1.3.5). Catalysed by 5'/3'-nucleotidase: surE.
dCMP <=> dCDP. ATP + dCMP <=> ADP + dCDP (R01665, EC 2.7.4.25). Catalysed by CMP/dCMP kinase: J4G78_05930.
2'-Deoxy-5-hydroxymethylcytidine-5'-diphosphate => 2'-Deoxy-5-hydroxymethylcytidine-5'-triphosphate. 2'-Deoxy-5-hydroxymethylcytidine-5'-diphosphate + ATP <=> 2'-Deoxy-5-hydroxymethylcytidine-5'-triphosphate + ADP (R00139, EC 2.7.4.6). Catalysed by nucleoside-diphosphate kinase: ndk.
dCTP => dUTP. dCTP + H2O <=> dUTP + Ammonia (R02325, EC 3.5.4.13). Catalysed by dCTP deaminase: J4G78_03145.
Cytidine => CMP. GTP + Cytidine <=> GDP + CMP (R00517, EC 2.7.1.48). Catalysed by uridine kinase: udk.
Cytidine => CMP. dATP + Cytidine <=> dADP + CMP (R01548). Catalysed by uridine kinase: udk.
Cytidine => CMP. dGTP + Cytidine <=> dGDP + CMP (R02091). Catalysed by uridine kinase: udk.
Cytidine => CMP. dCTP + Cytidine <=> dCDP + CMP (R02371). Catalysed by uridine kinase: udk.
Cytidine => CMP. dUTP + Cytidine <=> dUDP + CMP (R02372). Catalysed by uridine kinase: udk.
3'-UMP => Uridine. 3'-UMP + H2O <=> Uridine + Orthophosphate (R01877, EC 3.1.3.6). Catalysed by 5'/3'-nucleotidase: surE.
3'-CMP => Cytidine. 3'-CMP + H2O <=> Cytidine + Orthophosphate (R02370, EC 3.1.3.6). Catalysed by 5'/3'-nucleotidase: surE.

[Compounds on the reference map, across all species]
UDP; DNA; RNA; CMP; CTP; L-Glutamine; UTP; Urea; beta-Alanine; UMP; Uracil; CDP; 5-Phospho-alpha-D-ribose 1-diphosphate; Carbamoyl phosphate; Thymine; Thymidine; 3-Oxopropanoate; dCMP; Orotate; Uridine; (S)-Dihydroorotate; dTDP; dTMP; dUMP; Cytosine; Malonate; 5,6-Dihydrouracil; N-Carbamoyl-L-aspartate; dCTP; dTTP; dUTP; Cytidine; Deoxyuridine; 2-Deoxy-D-ribose 1-phosphate; dCDP; Barbiturate; Deoxycytidine; 3',5'-Cyclic CMP; 3-Hydroxypropanoate; Orotidine 5'-phosphate; Pseudouridine 5'-phosphate; (R)-3-Amino-2-methylpropanoate; dUDP; 3'-UMP; Carbamate; Pseudouridine; Methylmalonate; 2',3'-Cyclic CMP; 2',3'-Cyclic UMP; 5-Methylcytosine; 3-Ureidopropionate; 5-Hydroxymethyldeoxycytidylate; 5-Methylbarbiturate; 3'-CMP; P1,P4-Bis(5'-uridyl) tetraphosphate; 2'-Deoxy-5-hydroxymethylcytidine-5'-diphosphate; 2'-Deoxy-5-hydroxymethylcytidine-5'-triphosphate; 3-Oxo-3-ureidopropanoate; (Z)-3-Ureidoacrylate peracid; (Z)-3-Peroxyaminoacrylate; Aminoacrylate; Ureidoacrylate; 3-Oxo-3-ureidoisobutyrate; (R)-5,6-Dihydrothymine; (R)-3-Ureidoisobutyrate; 3',5'-Cyclic UMP

[Modules complete in this genome]
Pyrimidine ribonucleotide biosynthesis, UMP => UDP/UTP,CDP/CTP (M00052)
Deoxyribonucleotide biosynthesis, ADP/GDP/CDP/UDP => dATP/dGTP/dCTP/dUTP (M00053)
Pyrimidine deoxyribonucleotide biosynthesis, UDP => dTTP (M00938)

[Related pathways]
Pentose phosphate pathway; Arginine biosynthesis; Alanine, aspartate and glutamate metabolism; Valine, leucine and isoleucine degradation; beta-Alanine metabolism
